Regulon: L484_015289 targets
Species: Morus notabilis
Database: PlantRegMap
Method: promoter scan with the factor's binding motif, no further support

Genes with the motif in their promoter (1235):
L484_010950, L484_013130, L484_012925, L484_002771, L484_008123, L484_027618, L484_027332, L484_018453, L484_008719, L484_021309, L484_022491, L484_025699, L484_026948, L484_019040, L484_015376, L484_014221, L484_006597, L484_001489, L484_020397, L484_011788, L484_009903, L484_005180, 60S, L484_026950, L484_022769,
L484_003804, L484_010859, L484_020579, L484_023265, L484_004102, L484_018894, L484_017617, L484_023174, L484_026541, L484_001009, L484_000749, L484_000206, L484_003689, L484_008040, L484_005920, L484_004344, L484_022873, L484_021885, L484_019630, L484_010660, L484_024977, L484_013358, L484_024007, L484_007068, L484_016845,
L484_017043, L484_023901, L484_002695, L484_022282, L484_021428, L484_027303, L484_011279, L484_004903, L484_024940, L484_016877, L484_014775, L484_012261, L484_018815, L484_008016, L484_005300, L484_027469, L484_011776, L484_015267, L484_021259, L484_023663, L484_008041, L484_010118, L484_018327, L484_021203, L484_000091,
L484_006592, L484_007465, L484_016332, L484_024194, L484_000499, L484_026685, L484_012567, L484_019766, L484_019764, L484_002869, L484_010288, L484_001425, L484_025853, L484_009991, L484_009151, L484_018331, L484_012047, L484_018142, L484_012864, L484_009061, L484_009605, L484_020900, L484_008531, L484_003703, L484_013914,
L484_003261, L484_004093, L484_003747, L484_006913, L484_010717, L484_022233, L484_000217, L484_017167, L484_008306, L484_002667, L484_011735, L484_006080, L484_021452, L484_022248, L484_007568, L484_026171, L484_015489, L484_014865, L484_017027, L484_006493, L484_002716, L484_000008, L484_022097, L484_012084, L484_012849,
L484_005728, L484_002623, L484_008872, L484_005195, L484_014061, L484_020571, L484_011181, L484_007940, L484_026803, L484_003972, L484_005099, L484_011679, L484_027686, L484_015316, L484_025131, L484_000890, L484_022645, L484_001186, L484_004900, L484_019865, L484_005121, L484_006927, Ubiquitin-60S, L484_011319, L484_024240,
L484_015628, L484_019000, L484_005197, L484_016742, L484_007648, L484_022386, L484_016187, L484_018794, L484_015031, L484_008092, L484_018617, L484_007260, L484_024069, L484_009630, L484_015328, L484_001713, L484_013968, L484_010734, L484_027852, L484_026035, L484_023522, L484_023280, L484_019879, L484_019687, L484_024193,
L484_004683, L484_011680, L484_021962, L484_008259, L484_028031, L484_009885, L484_017001, L484_027712, L484_022958, L484_012663, L484_008005, L484_026076, L484_014840, L484_014053, L484_012914, L484_012561, L484_021856, L484_019603, L484_021647, L484_010593, L484_028055, L484_009036, L484_027718, L484_001807, L484_024100,
L484_027803, L484_015340, L484_010329, L484_011760, L484_001444, L484_004676, L484_017211, L484_004998, L484_007230, L484_025339, L484_022183, L484_012090, L484_025879, L484_009279, L484_010707, L484_011595, L484_021828, L484_004582, L484_026699, L484_012920, L484_017943, L484_022086, L484_026867, L484_006240, L484_021231,
L484_007792, L484_025453, L484_003690, L484_001292, L484_024571, L484_024983, L484_024051, L484_013464, L484_000199, L484_020237, L484_027115, L484_016702, L484_013114, L484_014974, L484_002683, L484_011302, L484_012609, L484_003839, L484_014197, L484_020720, L484_023964, L484_012826, L484_027401, L484_002651, L484_001609,
L484_027357, L484_026225, L484_003851, L484_021306, L484_008669, L484_027640, L484_025786, L484_025969, L484_026012, L484_016762, L484_002783, L484_016689, L484_022472, L484_026189, L484_002836, L484_003180, L484_023772, L484_000349, L484_025685, L484_021959, L484_025676, L484_027936, L484_012062, L484_024708, L484_025280,
L484_011315, L484_007719, L484_005698, L484_015808, L484_017127, L484_010212, L484_022863, L484_006899, L484_020457, L484_011697, L484_006827, L484_008361, L484_014596, L484_021153, L484_025380, L484_000317, L484_003864, L484_008786, L484_027223, L484_005245, L484_006705, L484_012308, L484_013775, L484_005224, L484_022417,
L484_018000, L484_016895, L484_021082, L484_024642, L484_017881, L484_014217, L484_006752, L484_001012, L484_027958, L484_027603, L484_027025, L484_010530, L484_006516, L484_004799, L484_011819, L484_009020, L484_005085, L484_017415, L484_005112, L484_016104, L484_009813, L484_023344, L484_021427, L484_018767, L484_027027,
L484_023431, L484_022733, L484_028099, L484_000231, L484_021451, L484_026404, L484_025813, L484_003455, L484_010126, L484_023910, L484_015594, L484_005027, L484_006928, L484_021673, L484_007573, L484_010185, L484_025897, 40S, L484_016328, L484_012971, L484_004717, L484_020830, L484_015775, L484_015033, L484_011503,
L484_027206, L484_001291, L484_021084, L484_006490, L484_002371, L484_000084, L484_009060, L484_019731, L484_018466, L484_022209, L484_018183, L484_022603, L484_004069, L484_020056, L484_012926, L484_000044, L484_020377, L484_013785, L484_004674, L484_004349, L484_005353, L484_014692, L484_024463, L484_022133, L484_000205,
L484_014985, L484_024546, L484_021750, L484_013066, L484_020181, L484_009335, L484_009362, L484_001700, L484_004522, L484_023935, L484_024645, L484_023023, L484_014973, L484_014318, L484_025847, L484_024458, L484_015817, Taxane, L484_005806, L484_015373, L484_013430, L484_010072, L484_022614, L484_022978, L484_017226,
L484_002092, L484_009880, L484_026665, L484_004945, L484_008766, L484_017110, L484_023266, L484_006036, L484_027871, L484_027670, L484_024955, L484_003085, L484_017773, L484_010079, L484_004987, L484_024842, L484_018724, L484_014030, L484_017888, L484_009214, L484_014589, L484_019781, L484_018974, L484_006898, L484_026848,
Retrotransposable, L484_023579, L484_005957, L484_013482, L484_010965, L484_010756, L484_000213, L484_016338, L484_025782, L484_018757, L484_022952, L484_002137, L484_021147, L484_006632, L484_024601, L484_025489, L484_027471, L484_026175, L484_007313, L484_011807, L484_009700, L484_026094, L484_019629, L484_006798, L484_015707,
L484_025582, L484_016711, L484_005697, L484_025003, L484_001588, L484_007894, L484_021807, L484_015288, L484_010540, L484_000327, L484_009177, L484_011769, L484_014132, L484_003494, L484_025422, L484_004253, L484_019002, L484_000989, L484_015831, L484_004057, L484_016143, L484_006286, L484_017155, L484_011597, L484_006942,
L484_008378, L484_026099, L484_019270, L484_025810, L484_014553, L484_011266, L484_015512, L484_022350, L484_004682, L484_001011, L484_005225, L484_020789, L484_003064, L484_015025, L484_022901, L484_016571, L484_010223, L484_020396, L484_002577, L484_015178, L484_012061, L484_003996, L484_012133, L484_024475, L484_026587,
L484_018106, L484_000506, L484_011422, L484_002530, L484_010901, L484_004060, L484_016923, L484_023349, L484_011792, L484_016432, L484_005513, L484_014774, L484_003451, L484_009761, L484_021073, L484_011539, L484_020906, L484_025485, L484_020371, L484_007430, L484_020938, L484_025771, L484_025720, L484_001864, L484_021447,
L484_012413, L484_000558, L484_023958, L484_007250, L484_003013, L484_019886, L484_028044, L484_022062, L484_015089, E3, L484_023835, L484_003473, L484_003131, L484_002676, L484_006081, L484_009411, L484_008269, L484_006814, L484_013750, L484_018732, L484_001809, L484_013566, L484_007297, L484_021026, L484_010913,
L484_007130, L484_016058, L484_016404, L484_018592, L484_017597, L484_016594, L484_005211, L484_000116, L484_020381, L484_018059, L484_022551, L484_001473, L484_004149, L484_000122, L484_001244, L484_026556, L484_017912, L484_005763, L484_006924, L484_008023, L484_011687, L484_016938, L484_000433, L484_020892, L484_008018,
L484_015617, L484_007893, L484_013261, L484_013740, L484_019944, Aquaporin, L484_008001, L484_022122, L484_024654, L484_027723, L484_000942, L484_005690, L484_019509, L484_026978, L484_011322, L484_025579, L484_021598, L484_007062, L484_005255, L484_012819, L484_003675, L484_025007, L484_026834, L484_000027, L484_009434,
L484_023991, L484_005971, L484_006487, L484_013543, L484_026405, L484_003437, L484_014449, L484_020721, L484_001001, L484_025550, L484_003428, L484_027302, L484_014039, L484_007253, L484_011389, L484_024616, L484_015163, L484_021967, L484_021156, L484_024378, L484_003613, L484_018495, L484_004778, L484_026989, L484_026995,
L484_024060, L484_019625, L484_023389, L484_012994, L484_010793, L484_001007, L484_025134, L484_019956, L484_010555, L484_019058, L484_019694, Probable, L484_005133, L484_020233, L484_002959, L484_012687, L484_025374, L484_006210, L484_005524, L484_024028, L484_010083, L484_027763, L484_018945, L484_020313, L484_000583,
L484_013255, L484_011765, L484_018884, L484_013092, L484_014506, L484_026483, L484_005134, L484_012791, L484_004280, L484_021891, L484_001039, L484_014189, L484_024037, L484_019261, L484_025394, L484_010618, L484_026579, L484_018154, L484_025581, L484_013768, L484_005709, L484_017302, L484_019026, L484_015997, L484_024893,
L484_002865, L484_021310, L484_006318, L484_020897, L484_007689, L484_000493, L484_020673, L484_019301, L484_003354, L484_019984, L484_010080, L484_007554, L484_019281, L484_026390, L484_018816, L484_014418, L484_003866, L484_010055, L484_022412, L484_026530, L484_011691, L484_009041, L484_018700, L484_018850, L484_010650,
L484_003221, L484_009517, L484_005837, L484_023622, L484_021901, L484_022751, L484_008556, L484_008694, L484_025174, L484_020000, L484_027112, L484_010442, L484_020176, L484_025121, L484_004840, L484_020563, L484_017876, L484_008203, L484_026090, L484_004881, L484_015737, L484_014726, L484_001111, L484_015766, L484_011277,
L484_017402, L484_018184, L484_021978, L484_011442, L484_019867, L484_021268, L484_006726, L484_006584, L484_026582, L484_004151, L484_005871, L484_019802, L484_009010, L484_019065, L484_004312, L484_017180, L484_019747, L484_012455, L484_023050, L484_010197, L484_025236, L484_011292, L484_015960, L484_000465, L484_011071,
L484_025105, L484_010255, L484_010916, L484_000568, L484_027180, L484_009310, L484_000696, L484_012582, L484_007630, L484_016001, L484_002726, L484_008524, L484_027790, L484_025115, L484_015763, L484_015984, L484_019735, L484_022900, L484_027624, L484_012386, L484_009527, L484_004941, L484_007813, L484_019290, L484_027340,
L484_004386, L484_015164, L484_020179, L484_021416, Ethylene-responsive, L484_014518, L484_025191, L484_019977, L484_002538, L484_011822, L484_011184, L484_005262, L484_022831, L484_005287, L484_025889, L484_020054, L484_024213, L484_024202, L484_005520, L484_023180, L484_023906, L484_009382, L484_008127, L484_024058, L484_003988,
L484_000705, L484_013668, L484_004988, L484_021086, L484_023703, L484_024984, L484_027000, L484_011491, L484_003787, L484_010891, L484_018496, L484_015079, L484_002162, Protein, L484_011820, L484_012767, L484_018699, L484_006883, L484_001497, L484_021399, L484_017046, L484_001157, L484_021971, L484_020178, L484_018101,
L484_022300, L484_004889, L484_027199, L484_025175, L484_004893, L484_024741, L484_027930, L484_022004, L484_019461, L484_007189, L484_013873, L484_024681, L484_027983, L484_005244, L484_022639, L484_023543, L484_014513, L484_002223, L484_022565, L484_007567, L484_000023, L484_024964, L484_005686, L484_011105, L484_020642,
L484_007527, L484_003785, L484_012131, L484_019060, L484_018603, L484_004299, L484_017913, L484_024097, L484_022440, L484_000272, L484_018666, L484_024791, L484_010622, L484_013503, L484_025817, L484_026066, L484_003725, L484_026789, L484_000489, L484_018640, L484_007603, L484_019493, L484_022272, L484_025698, L484_014801,
L484_026681, L484_005832, L484_009448, L484_008535, L484_001377, L484_000377, L484_013272, L484_015071, L484_018795, L484_000945, L484_026536, L484_022145, L484_020928, L484_002888, L484_012724, L484_007610, L484_017967, L484_019608, L484_023034, L484_005517, L484_017351, L484_021590, L484_015541, L484_003853, L484_010782,
L484_019719, L484_025950, L484_001406, L484_000057, L484_008100, L484_020878, L484_003603, L484_005504, L484_024831, L484_017357, L484_019800, L484_017727, L484_011421, L484_027679, L484_026712, L484_012822, L484_026787, L484_011577, L484_001008, L484_011473, L484_011904, L484_011384, L484_013051, L484_011545, L484_021417,
L484_001380, L484_004370, L484_023965, L484_024506, L484_026837, L484_025376, L484_019337, L484_022023, L484_013196, L484_002197, L484_019132, L484_000275, L484_002158, L484_008943, L484_018723, L484_023015, L484_012652, L484_008213, L484_025204, L484_027037, L484_014209, L484_002160, L484_000087, L484_017983, L484_009941,
L484_011217, L484_019055, L484_011300, L484_004924, L484_021490, L484_026826, L484_020444, L484_002762, L484_003238, L484_027377, L484_002561, L484_022705, L484_009139, L484_024830, L484_022160, L484_017942, L484_019319, L484_017540, L484_025183, L484_023472, L484_023079, L484_013758, L484_014382, L484_002177, L484_001195,
L484_008654, L484_025257, L484_021019, L484_006949, L484_026911, L484_004002, L484_020253, L484_020090, L484_011752, L484_003112, L484_027106, L484_023498, L484_007108, L484_006052, L484_023297, L484_025646, L484_027181, L484_026821, L484_022775, L484_011957, L484_004606, L484_021934, L484_027642, L484_025823, L484_027463,
L484_023073, L484_025377, L484_012429, L484_016977, L484_017389, L484_008148, L484_002330, L484_010718, L484_003465, L484_007875, L484_026790, L484_013229, L484_018779, L484_020301, L484_021041, L484_010536, L484_011668, L484_022082, L484_027099, L484_015640, L484_007672, L484_020701, L484_011072, L484_017435, L484_009057,
L484_016376, L484_000085, L484_001949, L484_004053, L484_010352, L484_026041, L484_015088, L484_003247, L484_003685, L484_026642, L484_012951, L484_017799, L484_020836, L484_016456, L484_000728, L484_006930, L484_016950, L484_000487, L484_012743, L484_001963, L484_013483, L484_024296, L484_009884, L484_002597, L484_015669,
L484_002120, L484_020238, L484_026695, L484_003550, L484_004921, L484_017175, L484_014746, L484_027602, L484_007314, L484_014328, L484_015195, L484_023607, L484_012821, L484_027275, L484_013528, L484_000259, L484_023841, L484_012487, L484_021254, L484_019249, L484_022188, L484_021683, L484_012531, L484_005123, L484_012939,
L484_005454, L484_024820, L484_021401, L484_002674, L484_013628, L484_006998, L484_025926, L484_022324, L484_026182, L484_010509, L484_026328, L484_011887, L484_024664, L484_006146, L484_027768, L484_011393, L484_015794, L484_008620, L484_009266, L484_020840, L484_016425, L484_010580, L484_007229, L484_012591, L484_002811,
L484_016955, L484_026201, L484_011695, L484_025002, L484_017561, L484_016429, L484_004720, L484_023638, L484_021249, L484_022163, L484_022261, L484_009974, L484_009313, L484_010455, L484_024779, L484_008542, L484_001109, L484_001663, L484_002502, L484_013881, L484_004399, L484_004321, L484_012982, L484_019359, L484_027539,
L484_017331, L484_004824, L484_015676, L484_011068, L484_016997, L484_002703, L484_016701, L484_025010, L484_023088, L484_006452, L484_012387, L484_023095, L484_006096, L484_016027, L484_003175, L484_002454, L484_026213, L484_027001, L484_002486, L484_004562, L484_007046, L484_006411, L484_021359, L484_022756, L484_004790,
L484_004527, L484_024754, L484_027955, L484_024570, L484_008987, L484_015233, L484_008869, L484_012874, L484_021535, L484_018381, L484_021809, L484_006494, L484_023709, L484_026245, L484_019969, L484_008678, L484_019158, L484_009879, L484_007768, L484_005935, L484_019532, L484_000589, L484_006511, L484_016439, L484_012408,
L484_013171, L484_014191, L484_017928, L484_016565, L484_006788, L484_015004, L484_012100, L484_011917, L484_013354, L484_019746, L484_023499, L484_003563, L484_019253, L484_017215, L484_014997, L484_018829, L484_006093, L484_001897, L484_011392, L484_008841, L484_022666, L484_001107, L484_026097, L484_025142, L484_023527,
L484_016173, L484_003324, L484_007417, L484_022826, L484_027978, L484_023221, L484_004896, L484_018793, L484_023842, L484_026713, L484_017103, L484_020155, L484_020338, L484_024162, L484_000093, L484_001704, L484_025166, L484_024785, L484_017080, L484_014888, L484_003154, L484_001309, L484_019166, L484_023254, L484_010448,
L484_025375, L484_026463, L484_011811, L484_018158, L484_005730, L484_002200, L484_021031, L484_002111, L484_002147, Retrovirus-related
